A KEGG organism pathway
Organism: Perca fluviatilis (European perch) (Eukaryotes > Animals > Fishes > other Teleostei)
Projected from a reference pathway through KEGG orthologs, so not all of it need apply to this organism.
Only part of this genome's gene assignments is listed here.

Genes:
* lamp1a (120555656): lysosomal-associated membrane protein 1/2 [K06528]
* pcdh1a (120544359): protocadherin delta 1 [K16498]
* pcdh20 (120555422): protocadherin delta 1 [K16498]
* 120555792: protocadherin delta 1 [K16498]
* pcdh7a (120560026): protocadherin delta 1 [K16498]
* pcdh11 (120566891): protocadherin delta 1 [K16498]
* pcdh7b (120573247): protocadherin delta 1 [K16498]

This pathway is Virion - Lassa virus and SFTS virus - Perca fluviatilis (European perch).
KEGG pathway pflt03273
Class: Genetic Information Processing > Information processing in viruses
